Organism: Corynebacterium hiratae. Proteins placed by automatic annotation (unreviewed entries).

Sub-pathway: N-formimidoyl-L-glutamate from L-histidine
Step 1 of 3: histidine ammonia-lyase (EC 4.3.1.3). Genes: hutH (FNY97_10935, A0A553FR70)
  L-histidine = trans-urocanate + NH4(+) [RHEA:21232]
Step 2 of 3: urocanate hydratase (EC 4.2.1.49). Genes: hutU (FNY97_10945, A0A553EUR5)
  4-imidazolone-5-propanoate = trans-urocanate + H2O [RHEA:13101]
Step 3 of 3: imidazolonepropionase (EC 3.5.2.7). Genes: hutI (FNY97_10950, A0A553FR61)
  4-imidazolone-5-propanoate + H2O = N-formimidoyl-L-glutamate [RHEA:23660]

Sub-pathway: L-glutamate from N-formimidoyl-L-glutamate (hydrolase route)
Step 1 of 1: formimidoylglutamase (EC 3.5.3.8). Genes: hutG (FNY97_10915, A0A553FR37)
  N-formimidoyl-L-glutamate + H2O = formamide + L-glutamate [RHEA:22492]

Pathway: L-histidine degradation into L-glutamate (amino-acid degradation) in Corynebacterium hiratae.
